L-threonine biosynthesis in Nocardia transvalensis

Class: Amino-acid biosynthesis. Proteins placed by automatic annotation (unreviewed entries).

Sub-pathway: L-threonine from L-aspartate
Step 1 of 5: aspartate kinase (EC 2.7.2.4). Genes: BJY24_002326 (A0A7W9UHK2)
  L-aspartate + ATP = 4-phospho-L-aspartate + ADP [RHEA:23776]
Step 2 of 5: aspartate-semialdehyde dehydrogenase (EC 1.2.1.11). Genes: asd (BJY24_002325, A0A7W9UHK5)
  L-aspartate 4-semialdehyde + phosphate + NADP(+) = 4-phospho-L-aspartate + NADPH + H(+) [RHEA:24284]
Step 3 of 5: homoserine dehydrogenase (EC 1.1.1.3). Genes: BJY24_003785 (A0A7W9PFZ4)
  L-homoserine + NAD(+) = L-aspartate 4-semialdehyde + NADH + H(+) [RHEA:15757]
  L-homoserine + NADP(+) = L-aspartate 4-semialdehyde + NADPH + H(+) [RHEA:15761]
Step 4 of 5: homoserine kinase (EC 2.7.1.39). Genes: thrB (BJY24_003787, A0A7W9PFE7)
  L-homoserine + ATP = O-phospho-L-homoserine + ADP + H(+) [RHEA:13985]
Step 5 of 5: threonine synthase (EC 4.2.3.1). Genes: BJY24_003786 (A0A7W9PEZ0)
  O-phospho-L-homoserine + H2O = L-threonine + phosphate [RHEA:10840]
